# Nitrogen metabolism - Sinorhizobium fredii HH103
KEGG pathway sfh00910
Organism: Sinorhizobium fredii HH103 (Prokaryotes > Bacteria > Alphaproteobacteria > Sinorhizobium)
The steps and any description are KEGG's general ones. This genome's genes are matched to them by orthology.
Class: Metabolism > Energy metabolism

The biological process of the nitrogen cycle is a complex interplay among many microorganisms catalyzing different reactions, where nitrogen is found in various oxidation states ranging from +5 in nitrate to -3 in ammonia. The core nitrogen cycle involves four reduction pathways and two oxidation pathways. Nitrogen fixation is the process of reducing atmospheric molecular nitrogen to ammonia, a biologically useful reduced form incorporated into amino acids and other vital compounds. The ability of fixing atmospheric nitrogen by the nitrogenase enzyme complex is present in restricted prokaryotes (diazotrophs). The other reduction pathways are assimilatory nitrate reduction and dissimilatory nitrate reduction both for conversion to ammonia, and denitrification. Denitrification is a respiration in which nitrate or nitrite is reduced as a terminal electron acceptor under low oxygen or anoxic conditions, producing gaseous nitrogen compounds (N2, NO and N2O) to the atmosphere. The two oxidation pathways are nitrification and anaerobic ammonium oxidation (anammox). Nitrification is the oxidation of ammonia (NH3) with oxygen into nitrite followed by the oxidation of nitrite into nitrate. The first step is performed by ammonia-oxidizing microorganisms (e.g., Nitrosomonas and Nitrosococcus) and the second step by nitrite-oxidizing microorganisms (e.g., Nitrobacter). Anammox is a biochemical process of oxidizing ammonium (NH4+) into dinitrogen gas (N2) using nitrite as an electron acceptor. It occurs in the anammoxosome, a membrane bound compartment inside the cytoplasm, of anammox bacteria (e.g., Planctomycetes).

Assimilatory nitrate reduction, nitrate => ammonia (module M00531, complete in this genome)
1) Nitrate <=> Nitrite. Nitrite + Acceptor + H2O <=> Nitrate + Reduced acceptor (R00798, EC 1.7.99.-). Catalysed by assimilatory nitrate reductase catalytic subunit: SFHH103_06020; nitrate reductase (cytochrome): napA (SFHH103_00936); nitrate reductase (cytochrome), electron transfer subunit: napB (SFHH103_00937).
2) Nitrite => Ammonia. Ammonia + 3 NAD+ + 2 H2O <=> Nitrite + 3 NADH + 3 H+ (R00787, EC 1.7.1.4). Catalysed by nitrite reductase [NAD(P)H] small subunit: nirD (SFHH103_06019); nitrite reductase [NAD(P)H] large subunit: nirB (SFHH103_06018). Alternatively: Ammonia + 3 NADP+ + 2 H2O <=> Nitrite + 3 NADPH + 3 H+ (R00789, EC 1.7.1.4). Catalysed by nitrite reductase [NAD(P)H] small subunit: nirD; nitrite reductase [NAD(P)H] large subunit: nirB.

Denitrification, nitrate => nitrogen (module M00529, partly present)
1) Nitrate <=> Nitrite. Reaction R00798 (SFHH103_06020, napA, napB), as in step 1 of module M00531.
* Alternative to step 1: Nitrate => Nitrite. 2 Ferrocytochrome + Nitrate <=> 2 Ferricytochrome + Nitrite + H2O (R03071, EC 1.9.6.1). Catalysed by nitrate reductase (cytochrome): napA.
2) Nitrite => Nitric oxide. Nitric oxide + H2O + Ferricytochrome c <=> Nitrite + Ferrocytochrome c + H+ (R00783, EC 1.7.2.1). Catalysed by nitrite reductase (NO-forming): nirK (SFHH103_00930). Alternatively: Nitric oxide + H2O + Oxidized azurin <=> Nitrite + Reduced azurin + H+ (R00785, EC 1.7.2.1). Catalysed by nitrite reductase (NO-forming): nirK.
3) Nitric oxide => Nitrous oxide. 2 Nitric oxide + 2 Ferrocytochrome c + 2 H+ <=> Nitrous oxide + 2 Ferricytochrome c + H2O (R00294, EC 1.7.2.5). Catalysed by nitric oxide reductase subunit C: norC (SFHH103_00920); nitric oxide reductase subunit B: norB (SFHH103_00921).
4) Nitrous oxide => Nitrogen. Reaction R02804. No gene is listed for this step.

Further reactions
* Ammonia => L-Glutamine. ATP + L-Glutamate + Ammonia <=> ADP + Orthophosphate + L-Glutamine (R00253, EC 6.3.1.2). Catalysed by glutamine synthetase: glnA1 (SFHH103_00364), glnA3 (SFHH103_01369), glnA2 (SFHH103_02042), glnII (SFHH103_05162), glnT (SFHH103_06333).
* L-Glutamate <=> Ammonia. L-Glutamate + NAD+ + H2O <=> 2-Oxoglutarate + Ammonia + NADH + H+ (R00243, EC 1.4.1.2, 1.4.1.3). Catalysed by glutamate dehydrogenase (NAD(P)+): gdh (SFHH103_05949); glutamate dehydrogenase: SFHH103_03473.
* L-Glutamate <=> Ammonia. L-Glutamate + NADP+ + H2O <=> 2-Oxoglutarate + Ammonia + NADPH + H+ (R00248, EC 1.4.1.13, 1.4.1.3). Catalysed by glutamate dehydrogenase (NAD(P)+): gdh; glutamate synthase (NADPH) large chain: gltB1 (SFHH103_02879); glutamate synthase (NADPH) small chain: gltD (SFHH103_02878).
* L-Glutamine => L-Glutamate. 2 L-Glutamate + NADP+ <=> L-Glutamine + 2-Oxoglutarate + NADPH + H+ (R00114, EC 1.4.1.13). Catalysed by glutamate synthase (NADPH) large chain: gltB1; glutamate synthase (NADPH) small chain: gltD.
* CO2 => HCO3-. HCO3- + H+ <=> CO2 + H2O (R10092, EC 4.2.1.1). Catalysed by carbonic anhydrase: SFHH103_03471; carbonic anhydrase: ecaA (SFHH103_05147).
* 2-Nitropropane => Nitrite. Ethylnitronate + Oxygen + Reduced FMN <=> Acetaldehyde + Nitrite + FMN + H2O (R00025, EC 1.13.12.16). Catalysed by nitronate monooxygenase: SFHH103_00162.
* Nitrile => Ammonia. Nitrile + 2 H2O <=> Carboxylate + Ammonia (R00540, EC 3.5.5.1). Catalysed by nitrilase: nit (SFHH103_06513).

Other genes on the map
* narK (SFHH103_05492): probable nitrate transporter protein [K02575]
* nrtA (SFHH103_05602): nrtA ABC transporter nitrate-binding protein NrtA [K15576]
* nrtB (SFHH103_05601): Nitrate transport permease protein nrtB [K15577]
* nrtC (SFHH103_05600): nrtC nitrate transporter ATPase component NrtC [K15578; EC 7.3.2.4]

Compounds on the reference map, across all species
Oxygen; CO2; Ammonia; L-Glutamate; Formate; L-Glutamine; Nitrite; Carbamoyl phosphate; Hydroxylamine; Nitrate; HCO3-; Formamide; Nitric oxide; Nitrogen; Nitrile; Nitrous oxide; Cyanate; Carbamate; Hydrazine; Nitroalkane

Modules complete in this genome
* Assimilatory nitrate reduction, nitrate => ammonia (M00531)

Related pathways
* Arginine biosynthesis; Alanine, aspartate and glutamate metabolism; Cyanoamino acid metabolism; Glyoxylate and dicarboxylate metabolism; Methane metabolism; Other carbon fixation pathways
